Organism: Mus musculus (translated from human by orthology)
Evidence: text mining, prediction, high-throughput screens or automatic expansion of pathway diagrams; not curated as such by hand

Text-mined or predicted regulation:
Mapk14 (Mitogen-activated protein kinase 14) acts on [this gene product] [NetworKIN; PMID 17570479]
Hif1a (Hypoxia-inducible factor 1-alpha) induces transcription of [this gene product] [ExTRI; PMID 22467238]
Nr1h2 (Oxysterols receptor LXR-beta) induces transcription of [this gene product] [ExTRI; PMID 19217408]
Transcription factors without a cited paper, each regulates transcription of [this gene product]: Esr1, Ets1, Foxa1, Gata2, Stat1, Tfap2c [PAZAR, DoRothEA confidence D]

Target: Xpa
Identifier: Q64267
Protein name: DNA repair protein complementing XP-A cells homolog